Organism: Actinokineospora iranica. Proteins placed by automatic annotation (unreviewed entries).

Other members. Genes: SAMN05216174_106362 (A0A1G6RI83), SAMN05216174_1231 (A0A1G6YST4), SAMN05216174_109276 (A0A1G6ZCF3)

Pathway: protein glycosylation (protein modification) in Actinokineospora iranica.
